Organism: Asparagus officinalis
Source: MapMan bin assignment (PLAZA 5.0)

ATL-subclass (19):
evm.TU.AsparagusV1_01.867.V1.1, evm.TU.AsparagusV1_02.365.V1.1, evm.TU.AsparagusV1_02.590.V1.1, evm.TU.AsparagusV1_03.1248.V1.1, evm.TU.AsparagusV1_03.1871.V1.1, evm.TU.AsparagusV1_03.333.V1.1, evm.TU.AsparagusV1_04.1697.V1.1, evm.TU.AsparagusV1_04.2189.V1.1, evm.TU.AsparagusV1_05.1723.V1.1, evm.TU.AsparagusV1_05.2323.V1.1, evm.TU.AsparagusV1_05.2475.V1.1, evm.TU.AsparagusV1_05.2554.V1.1, evm.TU.AsparagusV1_06.315.V1.1, evm.TU.AsparagusV1_07.2445.V1.1, evm.TU.AsparagusV1_07.3204.V1.1, evm.TU.AsparagusV1_08.3489.V1.1, evm.TU.AsparagusV1_09.5.V1.1, evm.TU.AsparagusV1_10.1187.V1.1, evm.TU.AsparagusV1_10.200.V1.1

BTL-subclass (7):
evm.TU.AsparagusV1_02.1517.V1.1 evm.TU.AsparagusV1_02.1908.V1.1 evm.TU.AsparagusV1_04.470.V1.1 evm.TU.AsparagusV1_05.2301.V1.1 evm.TU.AsparagusV1_05.57.V1.1 evm.TU.AsparagusV1_07.837.V1.1 evm.TU.AsparagusV1_Unassigned.402.V1.1

CTL-subclass (17):
evm.TU.AsparagusV1_01.134.V1.1, evm.TU.AsparagusV1_01.1593.V1.1, evm.TU.AsparagusV1_01.288.V1.1, evm.TU.AsparagusV1_01.3160.V1.1, evm.TU.AsparagusV1_02.1820.V1.1, evm.TU.AsparagusV1_02.248.V1.1, evm.TU.AsparagusV1_03.3158.V1.1, evm.TU.AsparagusV1_04.3073.V1.1, evm.TU.AsparagusV1_05.1109.V1.1, evm.TU.AsparagusV1_05.2439.V1.1, evm.TU.AsparagusV1_05.2870.V1.1, evm.TU.AsparagusV1_05.3265.V1.1, evm.TU.AsparagusV1_05.528.V1.1, evm.TU.AsparagusV1_07.696.V1.1, evm.TU.AsparagusV1_08.464.V1.1, evm.TU.AsparagusV1_10.1090.V1.1, evm.TU.AsparagusV1_Unassigned.343.V1.1

Subgroup 4 (2):
evm.TU.AsparagusV1_05.3315.V1.1, evm.TU.AsparagusV1_08.1576.V1.1

Subgroup 5 (1):
evm.TU.AsparagusV1_04.3528.V1.1

Subgroup 6 (3):
evm.TU.AsparagusV1_02.2124.V1.1, evm.TU.AsparagusV1_10.361.V1.1, evm.TU.AsparagusV1_08.3170.V1.1

Subgroup 7 (7):
evm.TU.AsparagusV1_06.956.V1.1 evm.TU.AsparagusV1_Unassigned.1133.V1.1 evm.TU.AsparagusV1_01.2010.V1.1 evm.TU.AsparagusV1_06.1599.V1.1 evm.TU.AsparagusV1_01.1736.V1.1 evm.TU.AsparagusV1_08.402.V1.1 evm.TU.AsparagusV1_04.3108.V1.1

MapMan bin: Protein homeostasis > ubiquitin-proteasome system > ubiquitin-fold protein conjugation > ubiquitin conjugation (ubiquitylation) > ubiquitin-ligase E3 activities > RING-domain E3 ligase activities > RING-H2-class ligase activities
Identifier: 19.2.2.1.4.3.3
Parent bin: Protein homeostasis > ubiquitin-proteasome system > ubiquitin-fold protein conjugation > ubiquitin conjugation (ubiquitylation) > ubiquitin-ligase E3 activities > RING-domain E3 ligase activities
Child terms with annotated genes: Protein homeostasis > ubiquitin-proteasome system > ubiquitin-fold protein conjugation > ubiquitin conjugation (ubiquitylation) > ubiquitin-ligase E3 activities > RING-domain E3 ligase activities > RING-H2-class ligase activities > ATL-subclass ligase (19); Protein homeostasis > ubiquitin-proteasome system > ubiquitin-fold protein conjugation > ubiquitin conjugation (ubiquitylation) > ubiquitin-ligase E3 activities > RING-domain E3 ligase activities > RING-H2-class ligase activities > BTL-subclass ligase (7); Protein homeostasis > ubiquitin-proteasome system > ubiquitin-fold protein conjugation > ubiquitin conjugation (ubiquitylation) > ubiquitin-ligase E3 activities > RING-domain E3 ligase activities > RING-H2-class ligase activities > CTL-subclass ligase (17); Protein homeostasis > ubiquitin-proteasome system > ubiquitin-fold protein conjugation > ubiquitin conjugation (ubiquitylation) > ubiquitin-ligase E3 activities > RING-domain E3 ligase activities > RING-H2-class ligase activities > ubiquitin protein ligase (BRIZ) (2); Protein homeostasis > ubiquitin-proteasome system > ubiquitin-fold protein conjugation > ubiquitin conjugation (ubiquitylation) > ubiquitin-ligase E3 activities > RING-domain E3 ligase activities > RING-H2-class ligase activities > ubiquitin protein ligase (RIN) (1); Protein homeostasis > ubiquitin-proteasome system > ubiquitin-fold protein conjugation > ubiquitin conjugation (ubiquitylation) > ubiquitin-ligase E3 activities > RING-domain E3 ligase activities > RING-H2-class ligase activities > ubiquitin protein ligase (RFI2) (3); Protein homeostasis > ubiquitin-proteasome system > ubiquitin-fold protein conjugation > ubiquitin conjugation (ubiquitylation) > ubiquitin-ligase E3 activities > RING-domain E3 ligase activities > RING-H2-class ligase activities > ubiquitin protein ligase (RIE1) (7)
